Pathway: Nucleotide excision repair - Hypericibacter terrae
KEGG pathway htq03420
Organism: Hypericibacter terrae (Prokaryotes > Bacteria > Alphaproteobacteria > Hypericibacter)
Projected from a reference pathway through KEGG orthologs, so not all of it need apply to this organism.
Class: Genetic Information Processing > Replication and repair

Nucleotide excision repair (NER) is a mechanism to recognize and repair bulky DNA damage caused by compounds, environmental carcinogens, and exposure to UV-light. In humans hereditary defects in the NER pathway are linked to at least three diseases: xeroderma pigmentosum (XP), Cockayne syndrome (CS), and trichothiodystrophy (TTD). The repair of damaged DNA involves at least 30 polypeptides within two different sub-pathways of NER known as transcription-coupled repair (TCR-NER) and global genome repair (GGR-NER). TCR refers to the expedited repair of lesions located in the actively transcribed strand of genes by RNA polymerase II (RNAP II). In GGR-NER the first step of damage recognition involves XPC-hHR23B complex together with XPE complex (in prokaryotes, uvrAB complex). The following steps of GGR-NER and TCR-NER are similar.

Genes
mfd (FRZ44_26200): transcription-repair-coupling factor [K03723; EC 5.6.2.4]
uvrA (FRZ44_26530): UvrABC system protein A [K03701]
uvrB (FRZ44_09940): UvrABC system protein B [K03702]
uvrC (FRZ44_09860): UvrABC system protein C [K03703]
uvrD1 (FRZ44_00130): DNA helicase [K03657; EC 5.6.2.4]
uvrD (FRZ44_11110): DNA helicase [K03657; EC 5.6.2.4]
FRZ44_01360: DNA polymerase I [K02335; EC 2.7.7.7]
ligA (FRZ44_11160): DNA ligase [K01972; EC 6.5.1.2]
